# Glycerophospholipid metabolism - Terrabacter sp. C0L_2
KEGG pathway ted00564
Organism: Terrabacter sp. C0L_2 (Prokaryotes > Bacteria > Actinomycetota > Terrabacter)
Derived from the reference map by orthology, which does not show that the pathway is active here.
Class: Metabolism > Lipid metabolism

Phosphatidylethanolamine (PE) biosynthesis, PA => PS => PE (module M00093, complete in this genome):
Step 1: Phosphatidate => CDP-diacylglycerol. CTP + Phosphatidate <=> Diphosphate + CDP-diacylglycerol (R01799, EC 2.7.7.41). Catalysed by phosphatidate cytidylyltransferase: U5C87_18935.
Step 2: CDP-diacylglycerol => Phosphatidylserine. CDP-diacylglycerol + L-Serine <=> CMP + Phosphatidylserine (R01800, EC 2.7.8.8). Catalysed by CDP-diacylglycerol---serine O-phosphatidyltransferase: U5C87_14050.
Step 3: Phosphatidylserine => Phosphatidylethanolamine. Phosphatidylserine <=> Phosphatidylethanolamine + CO2 (R02055, EC 4.1.1.65). Catalysed by phosphatidylserine decarboxylase: U5C87_14045.

Further reactions:
  1,2-Diacyl-sn-glycerol => Phosphatidate. ATP + 1,2-Diacyl-sn-glycerol <=> ADP + Phosphatidate (R02240, EC 2.7.1.107). Catalysed by diacylglycerol kinase (ATP): U5C87_14655.
  Phosphatidylcholine => Choline phosphate + 1,2-Diacyl-sn-glycerol. Phosphatidylcholine + H2O <=> 1,2-Diacyl-sn-glycerol + Choline phosphate (R01312, EC 3.1.4.3). Catalysed by phospholipase C: U5C87_05795, U5C87_17050.
  sn-Glycero-3-phosphocholine => sn-Glycerol 3-phosphate + Choline. sn-Glycero-3-phosphocholine + H2O <=> Choline + sn-Glycerol 3-phosphate (R01030, EC 3.1.4.46). Catalysed by glycerophosphoryl diester phosphodiesterase: U5C87_12075, U5C87_13830, U5C87_17055.
  sn-Glycerol 3-phosphate <=> Glycerone phosphate. sn-Glycerol 3-phosphate + NAD+ <=> Glycerone phosphate + NADH + H+ (R00842, EC 1.1.1.94). Catalysed by glycerol-3-phosphate dehydrogenase (NAD(P)+): U5C87_19290.
  1-Acyl-sn-glycerol 3-phosphate => Phosphatidate. Phosphatidate + CoA <=> 1-Acyl-sn-glycerol 3-phosphate + Acyl-CoA (R02241, EC 2.3.1.51). Catalysed by 1-acyl-sn-glycerol-3-phosphate acyltransferase: U5C87_07675, U5C87_14975, U5C87_16540.
  sn-Glycerol 3-phosphate <=> Glycerone phosphate. sn-Glycerol 3-phosphate + NADP+ <=> Glycerone phosphate + NADPH + H+ (R00844, EC 1.1.1.94). Catalysed by glycerol-3-phosphate dehydrogenase (NAD(P)+): U5C87_19290.
  sn-Glycerol 3-phosphate <=> Glycerone phosphate. sn-Glycerol 3-phosphate + FAD <=> Glycerone phosphate + FADH2 (R00848, EC 1.1.5.3). Catalysed by glycerol-3-phosphate dehydrogenase: U5C87_02380, glpD (U5C87_15345).
  sn-Glycerol 3-phosphate => CDP-glycerol. CTP + sn-Glycerol 3-phosphate <=> Diphosphate + CDP-glycerol (R00856, EC 2.7.7.39). Catalysed by glycerol-3-phosphate cytidylyltransferase: U5C87_11540.
  sn-Glycerol 3-phosphate => 1-Acyl-sn-glycerol 3-phosphate. Acyl phosphate + sn-Glycerol 3-phosphate <=> 1-Acyl-sn-glycerol 3-phosphate + Orthophosphate (R12241, EC 2.3.1.275). Catalysed by acyl phosphate:glycerol-3-phosphate acyltransferase: plsY (U5C87_12445).
  Phosphatidylethanolamine => Ethanolamine phosphate + 1,2-Diacyl-sn-glycerol. Phosphatidylethanolamine + H2O <=> 1,2-Diacyl-sn-glycerol + Ethanolamine phosphate (R02052, EC 3.1.4.3). Catalysed by phospholipase C: U5C87_05795, U5C87_17050.
  sn-Glycero-3-phosphoethanolamine => Ethanolamine + sn-Glycerol 3-phosphate. sn-Glycero-3-phosphoethanolamine + H2O <=> Ethanolamine + sn-Glycerol 3-phosphate (R01470, EC 3.1.4.46). Catalysed by glycerophosphoryl diester phosphodiesterase: U5C87_12075, U5C87_13830, U5C87_17055.
  CDP-diacylglycerol => Phosphatidylglycerophosphate. CDP-diacylglycerol + sn-Glycerol 3-phosphate <=> CMP + Phosphatidylglycerophosphate (R01801, EC 2.7.8.5). Catalysed by CDP-diacylglycerol---glycerol-3-phosphate 3-phosphatidyltransferase: pgsA (U5C87_18350).
  Phosphatidylglycerol => 1,2-Diacyl-sn-glycerol + 1,2-Diacyl-sn-glycerol. Phosphatidylglycerol + H2O <=> 1,2-Diacyl-sn-glycerol + sn-Glycerol 3-phosphate (R02027, EC 3.1.4.3). Catalysed by phospholipase C: U5C87_05795, U5C87_17050.
  CDP-diacylglycerol + Phosphatidylglycerol => Cardiolipin. Phosphatidylglycerol + CDP-diacylglycerol <=> Cardiolipin + CMP (R02030, EC 2.7.8.41). Catalysed by cardiolipin synthase (CMP-forming): U5C87_14940.

Modules complete in this genome:
  Phosphatidylethanolamine (PE) biosynthesis, PA => PS => PE (M00093)
